Cell cycle organisation > mitosis and meiosis > sister chromatid separation > cohesin loading > SCC2-SCC4 adherin complex > adherin (SCC4)
Phyllostachys edulis, MapMan bin assignment (PLAZA 5.0)

Identifier: 13.3.4.2.1.2
Parent bin: Cell cycle organisation > mitosis and meiosis > sister chromatid separation > cohesin loading > SCC2-SCC4 adherin complex

Genes assigned to this bin (1):
- PH02Gene23935
